Organism: Sorghum bicolor
Source: MapMan bin assignment (PLAZA 5.0)

Genes assigned to this bin (28):
LOC110429708 LOC110433074 LOC110436579 LOC8056598 LOC8061628 LOC8061666 LOC8062405 LOC8063229 LOC8063695 LOC8063781 LOC8063784 LOC8063785 LOC8064215 LOC8064831 LOC8064918 LOC8067946 LOC8072214 LOC8072215 LOC8081265 LOC8085889 Sobic.002G397001 Sobic.002G397200 Sobic.002G397300 Sobic.005G186600 Sobic.006G023000
Sobic.007G005100 Sobic.009G090000 Sobic.010G239166

MapMan bin: Enzyme classification > EC_3 hydrolases > EC_3.4 hydrolase acting on peptide bond (peptidase)
Identifier: 50.3.4
Parent bin: Enzyme classification > EC_3 hydrolases
